A KEGG organism pathway
Organism: Archaeoglobus fulgidus DSM 8774 (Prokaryotes > Archaea > Methanobacteriota > Archaeoglobus)
Genes are placed on KEGG's reference pathway by orthology. The organism may not use every step.

Reaction sequence 1:
1. L-Aspartate => Iminoaspartate. L-Aspartate + NAD+ <=> Iminoaspartate + NADH + H+ (R07410, EC 1.4.1.21). Catalysed by aspartate dehydrogenase: AFULGI_00020940. Alternatively: L-Aspartate + NADP+ <=> Iminoaspartate + NADPH + H+ (R07407, EC 1.4.1.21). Catalysed by aspartate dehydrogenase: AFULGI_00020940.
2. Iminoaspartate => Quinolinate. Quinolinate + 2 H2O + Orthophosphate <=> Iminoaspartate + Glycerone phosphate (R04292, EC 2.5.1.72). Catalysed by quinolinate synthase: AFULGI_00020930.
3. Quinolinate => Nicotinate D-ribonucleotide. Nicotinate D-ribonucleotide + Diphosphate + CO2 <=> Quinolinate + 5-Phospho-alpha-D-ribose 1-diphosphate (R03348, EC 2.4.2.19). Catalysed by nicotinate-nucleotide pyrophosphorylase (carboxylating): AFULGI_00020950.
4. Nicotinate D-ribonucleotide <=> Deamino-NAD+. ATP + Nicotinate D-ribonucleotide <=> Diphosphate + Deamino-NAD+ (R03005, EC 2.7.7.1). Catalysed by nicotinamide-nucleotide adenylyltransferase: AFULGI_00017400, AFULGI_00026150.
5. Deamino-NAD+ => NAD+. ATP + Deamino-NAD+ + Ammonia <=> AMP + Diphosphate + NAD+ (R00189, EC 6.3.1.5). Catalysed by NAD+ synthase: AFULGI_00010940.

Further reactions:
* Nicotinate D-ribonucleotide <=> Nicotinate. Nicotinate D-ribonucleotide + Diphosphate + ADP + Orthophosphate <=> Nicotinate + 5-Phospho-alpha-D-ribose 1-diphosphate + ATP + H2O + H+ (R01724, EC 6.3.4.21). Catalysed by nicotinate phosphoribosyltransferase: AFULGI_00009070.
* Nicotinate D-ribonucleotide => Nicotinate D-ribonucleoside. Nicotinate D-ribonucleotide + H2O <=> Nicotinate D-ribonucleoside + Orthophosphate (R03346, EC 3.1.3.5). Catalysed by 5'/3'-nucleotidase: AFULGI_00010320.
* Nicotinamide => Nicotinate. Nicotinamide + H2O <=> Nicotinate + Ammonia (R01268, EC 3.5.1.19). Catalysed by nicotinamidase/pyrazinamidase: AFULGI_00024210.
* Nicotinamide D-ribonucleotide <=> NAD+. ATP + Nicotinamide D-ribonucleotide <=> Diphosphate + NAD+ (R00137, EC 2.7.7.1). Catalysed by nicotinamide-nucleotide adenylyltransferase: AFULGI_00017400, AFULGI_00026150.
* NAD+ => NADP+. ATP + NAD+ <=> ADP + NADP+ (R00104, EC 2.7.1.23). Catalysed by NAD+ kinase: AFULGI_00026560.
* NAD+ => Nicotinamide. NAD+ + Histone N6-acetyl-L-lysine + H2O <=> Nicotinamide + Histone-L-lysine + O-Acetyl-ADP-ribose + H+ (R10633, EC 2.3.1.286). Catalysed by NAD-dependent protein deacetylase/lipoamidase: AFULGI_00001090, AFULGI_00019250.
* NAD+ => Nicotinamide. NAD+ + Protein N6-acetyl-L-lysine + H2O <=> Nicotinamide + Protein lysine + O-Acetyl-ADP-ribose + H+ (R10634, EC 2.3.1.286). Catalysed by NAD-dependent protein deacetylase/lipoamidase: AFULGI_00001090, AFULGI_00019250.
* Nicotinamide D-ribonucleotide => Nicotinamide-beta-riboside. Nicotinamide D-ribonucleotide + H2O <=> Nicotinamide-beta-riboside + Orthophosphate (R02323, EC 3.1.3.5). Catalysed by 5'/3'-nucleotidase: AFULGI_00010320.

The pathway described above: Nicotinate and nicotinamide metabolism - Archaeoglobus fulgidus DSM 8774
KEGG pathway afg00760
Class: Metabolism > Metabolism of cofactors and vitamins
